Pathway: Dorso-ventral axis formation - Rhinolophus ferrumequinum (greater horseshoe bat)
KEGG pathway rfq04320
Organism: Rhinolophus ferrumequinum (greater horseshoe bat) (Eukaryotes > Animals > Mammals > Chiroptera)
Projected from a reference pathway through KEGG orthologs, so not all of it need apply to this organism.
Class: Organismal Systems > Development and regeneration

[Interactions and regulation (reference wiring, genes placed by orthology)]
* EGFR activates GRB2.
* SOS2/SOS1 binds GRB2.
* KRAS binds GRB2.
* KRAS activates BRAF.
* BRAF phosphorylates MAP2K1.
* MAP2K1 phosphorylates MAPK1.
* MAPK1 phosphorylates ETS1.
* MAPK1 inhibits ETV7/ETV6.

[Genes]
* SPIRE1 (117011924): spire [K02098]
* SPIRE2 (117034386): spire [K02098]
* PIWIL1 (117017674): piwi-like protein 1 [K02156]
* PIWIL3 (117017823): piwi-like protein 3 [K02156]
* PIWIL4 (117029886): piwi-like protein 4 [K02156]
* PIWIL2 (117037428): piwi-like protein 2 [K02156]
* FMN2 (117018600): formin 2 [K02184]
* NOTCH1 (117031936): neurogenic locus notch homolog protein 1 [K02599]
* CPEB4 (117017108): cytoplasmic polyadenylation element-binding protein [K02602]
* CPEB1 (117018940): cytoplasmic polyadenylation element-binding protein [K02602]
* CPEB2 (117022143): cytoplasmic polyadenylation element-binding protein [K02602]
* CPEB3 (117036155): cytoplasmic polyadenylation element-binding protein [K02602]
* ETS1 (117017515): protein C-ets-1 isoform X1 [K02678]
* SOS2 (117022939): son of sevenless homolog 2 isoform X1 [K03099]
* SOS1 (117032869): son of sevenless homolog 1 isoform X1 [K03099]
* ETV7 (117020898): ETS translocation variant 6/7 [K03211]
* ETV6 (117028622): ETS translocation variant 6/7 [K03211]
* EGFR (117012187): epidermal growth factor receptor isoform X1 [K04361; EC 2.7.10.1]
* GRB2 (117013296): growth factor receptor-bound protein 2 [K04364]
* BRAF (117018062): serine/threonine-protein kinase B-raf isoform X1 [K04365; EC 2.7.11.1]
* MAP2K1 (117022968): dual specificity mitogen-activated protein kinase kinase 1 [K04368; EC 2.7.12.2]
* MAPK1 (117017296): mitogen-activated protein kinase 1 [K04371; EC 2.7.11.24]
* KRAS (117028978): GTPase KRas isoform X1 [K07827]
* NOTCH2 (117014380): neurogenic locus notch homolog protein 2 [K20994]
* NOTCH3 (117038037): LOW QUALITY PROTEIN: neurogenic locus notch homolog protein 3 [K20995]
* NOTCH4 (117020739): neurogenic locus notch homolog protein 4 isoform X1 [K20996]
